Organism: Solanum tuberosum
Source: MapMan bin assignment (PLAZA 5.0)

Genes assigned to this bin (1):
- PGSC0003DMG401003900

MapMan bin: Protein biosynthesis > ribosome biogenesis > small ribosomal subunit (SSU) > SSU processome > pre-40S ribosomal subunit nuclear assembly > UtpB module > assembly factor (TOZ)
Identifier: 17.1.3.2.1.3.4
Parent bin: Protein biosynthesis > ribosome biogenesis > small ribosomal subunit (SSU) > SSU processome > pre-40S ribosomal subunit nuclear assembly > UtpB module
